Nitrogen metabolism - Deinococcus radiodurans
KEGG pathway dra00910
Organism: Deinococcus radiodurans (Prokaryotes > Bacteria > Deinococcota > Deinococcus)
Projected from a reference pathway through KEGG orthologs, so not all of it need apply to this organism.
Class: Metabolism > Energy metabolism

The biological process of the nitrogen cycle is a complex interplay among many microorganisms catalyzing different reactions, where nitrogen is found in various oxidation states ranging from +5 in nitrate to -3 in ammonia. The core nitrogen cycle involves four reduction pathways and two oxidation pathways. Nitrogen fixation is the process of reducing atmospheric molecular nitrogen to ammonia, a biologically useful reduced form incorporated into amino acids and other vital compounds. The ability of fixing atmospheric nitrogen by the nitrogenase enzyme complex is present in restricted prokaryotes (diazotrophs). The other reduction pathways are assimilatory nitrate reduction and dissimilatory nitrate reduction both for conversion to ammonia, and denitrification. Denitrification is a respiration in which nitrate or nitrite is reduced as a terminal electron acceptor under low oxygen or anoxic conditions, producing gaseous nitrogen compounds (N2, NO and N2O) to the atmosphere. The two oxidation pathways are nitrification and anaerobic ammonium oxidation (anammox). Nitrification is the oxidation of ammonia (NH3) with oxygen into nitrite followed by the oxidation of nitrite into nitrate. The first step is performed by ammonia-oxidizing microorganisms (e.g., Nitrosomonas and Nitrosococcus) and the second step by nitrite-oxidizing microorganisms (e.g., Nitrobacter). Anammox is a biochemical process of oxidizing ammonium (NH4+) into dinitrogen gas (N2) using nitrite as an electron acceptor. It occurs in the anammoxosome, a membrane bound compartment inside the cytoplasm, of anammox bacteria (e.g., Planctomycetes).

Reactions
Ammonia => L-Glutamine. ATP + L-Glutamate + Ammonia <=> ADP + Orthophosphate + L-Glutamine (R00253, EC 6.3.1.2). Catalysed by glutamine synthetase: DR_0451, DR_2033.
L-Glutamate <=> Ammonia. L-Glutamate + NAD+ + H2O <=> 2-Oxoglutarate + Ammonia + NADH + H+ (R00243, EC 1.4.1.3). Catalysed by glutamate dehydrogenase (NAD(P)+): DR_0980.
L-Glutamate <=> Ammonia. L-Glutamate + NADP+ + H2O <=> 2-Oxoglutarate + Ammonia + NADPH + H+ (R00248, EC 1.4.1.13, 1.4.1.3, 1.4.1.4). Catalysed by glutamate dehydrogenase (NAD(P)+): DR_0980; glutamate dehydrogenase (NADP+): DR_1718; glutamate synthase (NADPH) large chain: DR_0183; glutamate synthase (NADPH) small chain: gltD (DR_0182).
L-Glutamine => L-Glutamate. 2 L-Glutamate + NADP+ <=> L-Glutamine + 2-Oxoglutarate + NADPH + H+ (R00114, EC 1.4.1.13). Catalysed by glutamate synthase (NADPH) large chain: DR_0183; glutamate synthase (NADPH) small chain: gltD.
CO2 => HCO3-. HCO3- + H+ <=> CO2 + H2O (R10092, EC 4.2.1.1). Catalysed by carbonic anhydrase: DR_2238.

Compounds on the reference map, across all species
Oxygen; CO2; Ammonia; L-Glutamate; Formate; L-Glutamine; Nitrite; Carbamoyl phosphate; Hydroxylamine; Nitrate; HCO3-; Formamide; Nitric oxide; Nitrogen; Nitrile; Nitrous oxide; Cyanate; Carbamate; Hydrazine; Nitroalkane

Related pathways
Arginine biosynthesis; Alanine, aspartate and glutamate metabolism; Cyanoamino acid metabolism; Glyoxylate and dicarboxylate metabolism; Methane metabolism; Other carbon fixation pathways
